A KEGG organism pathway
Organism: Fusarium musae (Eukaryotes > Fungi > Ascomycetes > Sordariomycetes)
Genes are placed on KEGG's reference pathway by orthology. The organism may not use every step.

Reaction sequence 1
1. L-Glutamate => gamma-L-Glutamyl-L-cysteine. ATP + L-Glutamate + L-Cysteine <=> ADP + Orthophosphate + gamma-L-Glutamyl-L-cysteine (R00894, EC 6.3.2.2). Catalysed by glutamate---cysteine ligase catalytic subunit: GCS1_1 (J7337_005703); glutamate---cysteine ligase regulatory subunit: J7337_005673.
2. gamma-L-Glutamyl-L-cysteine => Glutathione. ATP + gamma-L-Glutamyl-L-cysteine + Glycine <=> ADP + Orthophosphate + Glutathione (R00497, EC 6.3.2.3). Catalysed by glutathione synthase: J7337_002451.

Further reactions
* 5-Oxoproline => L-Glutamate. ATP + 5-Oxoproline + 2 H2O <=> ADP + Orthophosphate + L-Glutamate (R00251, EC 3.5.2.9). Catalysed by 5-oxoprolinase (ATP-hydrolysing): J7337_003601, J7337_005837.
* NADPH + Glutathione disulfide => NADP+ + Glutathione. 2 Glutathione + NADP+ <=> Glutathione disulfide + NADPH + H+ (R00115, EC 1.8.1.7). Catalysed by glutathione reductase (NADPH): GTR1_1 (J7337_006894), GTR1_2 (J7337_013768).
* Glutathione => Cys-Gly + L-Glutamate. Glutathione + H2O <=> Cys-Gly + L-Glutamate (R00494, EC 3.4.19.13). Catalysed by gamma-glutamyltranspeptidase / glutathione hydrolase: J7337_003672, J7337_009936, J7337_012015.
* Cys-Gly => Glycine + L-Cysteine. Cys-Gly + H2O <=> L-Cysteine + Glycine (R00899, EC 3.4.13.-). Catalysed by Cys-Gly metallodipeptidase DUG1: J7337_005532.
* Glutathione + L-Amino acid => (5-L-Glutamyl)-L-amino acid + Cys-Gly. Glutathione + L-Amino acid <=> Cys-Gly + (5-L-Glutamyl)-L-amino acid (R01262, EC 2.3.2.2). Catalysed by gamma-glutamyltranspeptidase / glutathione hydrolase: J7337_003672, J7337_009936, J7337_012015.
* RX + Glutathione => R-S-Glutathione. RX + Glutathione <=> Halide + R-S-Glutathione (R03522, EC 2.5.1.18). Catalysed by glutathione S-transferase: J7337_000108, J7337_001760, J7337_001942, J7337_003838, J7337_004825, J7337_005196, J7337_006458, J7337_010334, J7337_010546, J7337_010639, J7337_011618, J7337_011678, J7337_012044, J7337_012920, J7337_013233, J7337_013292; glutathione dehydrogenase/transferase: J7337_004492, J7337_011919, J7337_012376.
* R-S-Glutathione => R-S-Cysteinylglycine + L-Glutamate. R-S-Glutathione + H2O <=> R-S-Cysteinylglycine + L-Glutamate (R03916, EC 2.3.2.2). Catalysed by gamma-glutamyltranspeptidase / glutathione hydrolase: J7337_003672, J7337_009936, J7337_012015.
* R-S-Cysteinylglycine => S-Substituted L-cysteine + Glycine. R-S-Cysteinylglycine + H2O <=> S-Substituted L-cysteine + Glycine (R04951, EC 3.4.13.-). Catalysed by Cys-Gly metallodipeptidase DUG1: J7337_005532.
* Glutathione <=> Cys-Gly + 5-Oxoproline (R11861, EC 4.3.2.7). Catalysed by glutathione-specific gamma-glutamylcyclotransferase: J7337_001094.
* Glutathione => Glutathione disulfide. 2 Glutathione + ROOH <=> Glutathione disulfide + H2O + ROH (R12578, EC 1.11.1.27). Catalysed by glutaredoxin/glutathione-dependent peroxiredoxin: PRX1 (J7337_003231), J7337_007970.
* Tryparedoxin => Tryparedoxin disulfide. 2'-Deoxyribonucleoside diphosphate + Tryparedoxin disulfide + H2O <=> Ribonucleoside diphosphate + Tryparedoxin (R08363, EC 1.17.4.1). Catalysed by ribonucleoside-diphosphate reductase subunit M1: RNR1 (J7337_006880); ribonucleoside-diphosphate reductase subunit M2: RNR2 (J7337_009739).
* Trypanothione => Trypanothione disulfide. 2'-Deoxyribonucleoside diphosphate + Trypanothione disulfide + H2O <=> Ribonucleoside diphosphate + Trypanothione (R08364, EC 1.17.4.1). Catalysed by ribonucleoside-diphosphate reductase subunit M1: RNR1; ribonucleoside-diphosphate reductase subunit M2: RNR2.
* NADP+ => NADPH. Isocitrate + NADP+ <=> 2-Oxoglutarate + CO2 + NADPH + H+ (R00267, EC 1.1.1.42). Catalysed by isocitrate dehydrogenase: J7337_005981.
* NADP+ => NADPH. 6-Phospho-D-gluconate + NADP+ <=> D-Ribulose 5-phosphate + CO2 + NADPH + H+ (R01528, EC 1.1.1.44). Catalysed by 6-phosphogluconate dehydrogenase: GND1 (J7337_000780), J7337_004923, J7337_013124.
* NADP+ => NADPH. beta-D-Glucose 6-phosphate + NADP+ <=> D-Glucono-1,5-lactone 6-phosphate + NADPH + H+ (R02736, EC 1.1.1.363, 1.1.1.49). Catalysed by glucose-6-phosphate 1-dehydrogenase: J7337_000613.
* L-Ornithine => Putrescine. L-Ornithine <=> Putrescine + CO2 (R00670, EC 4.1.1.17). Catalysed by ornithine decarboxylase: SPE1 (J7337_006575), J7337_011189.
* Putrescine => Spermidine. S-Adenosylmethioninamine + Putrescine <=> 5'-Methylthioadenosine + Spermidine (R01920, EC 2.5.1.16). Catalysed by spermidine synthase: SPE3 (J7337_005874).
* Cadaverine => Aminopropylcadaverine. S-Adenosylmethioninamine + Cadaverine <=> 5'-Methylthioadenosine + Aminopropylcadaverine (R08359, EC 2.5.1.16). Catalysed by spermidine synthase: SPE3.

This pathway is Glutathione metabolism - Fusarium musae.
KEGG pathway fmu00480
Class: Metabolism > Metabolism of other amino acids

Modules complete in this genome
* Glutathione biosynthesis, glutamate => glutathione (M00118)
